EMBL GEMs Thermosulfurimonas dismutans S95, a genome-scale metabolic model of Thermosulfurimonas dismutans S95: subsystems with one or two reactions
The model file names no subsystems; reactions are grouped by the subsystem or pathway that their identifiers have in BiGG, VMH, KEGG or MetaCyc, so a group may be only a fragment of its pathway.

1. 3 Hydroxyacyl ACPCoA Transacylase
   (R)-3-Hydroxydodecanoyl-[acyl-carrier protein] + CoA <=> Acyl carrier protein + (R)-3-Hydroxydodecanoyl-CoA  (cytosol)
2. R  Hydroxyacyl CoANADP oxidoreductase
   3-Oxododecanoyl-CoA + H+ + NADPH <=> NADP+ + (R)-3-Hydroxydodecanoyl-CoA  (cytosol)
Subsystem: PHAs Metabolism

1. Acetyl CoA C acyltransferase  decanoyl CoA, EC 2.3.1.16
   Acetyl-CoA + Decanoyl CoA <=> 3-Oxododecanoyl-CoA + CoA  (cytosol)
2. Acyl CoA dehydrogenase  decanoyl CoA, EC 1.1.1, 1.3.99.3
   NAD+ + Decanoyl CoA <=> Trans-Dec-2-enoyl-CoA + H+ + NADH  (cytosol)
   Genes: WP_068668338.1
Subsystem: Lipids

1. Phosphoacetylglucosamine mutase, EC 5.4.2.3
   N-Acetyl-D-glucosamine 6-phosphate <=> N-Acetyl-D-glucosamine 1-phosphate  (cytosol)
Subsystem: Aminosugars metabolism

1. Acyl-CoA dehydrogenase (butanoyl-CoA), EC 1.3.99.2
   Crotonoyl-CoA + H+ + NADH => Butanoyl-CoA + NAD+  (cytosol)
   Genes: WP_068668338.1
2. Acyl-CoA dehydrogenase (hexanoyl-CoA), EC 1.3.1.44
   H+ + Trans-Hex-2-enoyl-CoA + NADH => Hexanoyl-CoA (n-C6:0CoA) + NAD+  (cytosol)
   Genes: WP_068668338.1
Subsystem: Fatty Acid Degradation

1. Acetyl-CoA synthetase, EC 6.2.1.1
   Acetate + ATP + CoA => Acetyl-CoA + AMP + Diphosphate  (cytosol)
   Genes: WP_068668384.1
2. Pyruvate synthase
   CoA + 2 Flavodoxin semi oxidized + Pyruvate => Acetyl-CoA + CO2 + 2 Flavodoxin reduced + H+  (cytosol)
Subsystem: Pyruvate metabolism

1. Deoxycytidine kinase, EC 2.7.1.145, 2.7.1.213, 2.7.1.74
   ATP + Deoxycytidine => ADP + DCMP + H+  (cytosol)
2. Phosphoribosylaminoimidazole synthetase, EC 6.3.3.1
   ATP + 2-(Formamido)-N1-(5-phospho-D-ribosyl)acetamidine => ADP + 5-amino-1-(5-phospho-D-ribosyl)imidazole + H+ + Phosphate  (cytosol)
   Genes: WP_068668601.1
Subsystem: Nucleotides and nucleic acids

1. Aldehyde dehydrogenase (indole-3-acetaldehyde, NAD), EC 1.2.1.3
   H2O + NAD+ + Indole 3 acetaldehyde => 2 H+ + NADH + Indole 3 acetate  (cytosol)
2. Tryptophan transaminase, EC 2.6.1.27
   2-Oxoglutarate + L-Tryptophan <=> L-Glutamate + Indolepyruvate  (cytosol)
   Genes: WP_068668872.1
Subsystem: Tryptophan metabolism

1. S-adenosylmethione:2-demthylmenaquinone methyltransferase (menaquinone 8)
   2-Demethylmenaquinone 8 + S-Adenosyl-L-methionine + H+ => S-Adenosyl-L-homocysteine + Menaquinol 8  (cytosol)
   Genes: WP_068671661.1
Subsystem: Ubiquinone Biosynthesis

1. L-arginine transport via ABC system, EC 3.6.3.21
   ATP [cytosol] + H2O [cytosol] + L-Arginine [extracellular space] => ADP [cytosol] + L-Arginine [cytosol] + H+ [cytosol] + Phosphate [cytosol]
Subsystem: ATP-driven transport

1. Benzyl alcohol dehydrogenase, EC 1.1.1.90
   NAD+ + Benzyl alcohol <=> H+ + NADH + Benzaldehyde  (cytosol)
2. Benzaldehyde dehydrogenase, EC 1.2.1.29
   H2O + NAD+ + Benzaldehyde => 2 H+ + NADH + Benzoate  (cytosol)
Subsystem: Aromatic Compound degradation

1. Chorismate transport inout via proton symport
   H+ [extracellular space] + Chorismate [extracellular space] <=> Chorismate [cytosol] + H+ [cytosol]
Subsystem: Secondary transporters

1. Deoxyguanosine kinase, EC 2.7.1.113, 2.7.1.145, 2.7.1.74
   ATP + Deoxyguanosine => ADP + DGMP + H+  (cytosol)
Subsystem: Purine metabolism

1. Dihydroneopterin aldolase
   Dihydroneopterin => Glycolaldehyde + 2 Amino 4 hydroxy 6 hydroxymethyl 7 8 dihydropteridine  (cytosol)
2. Dihydropteroate synthase
   4-Aminobenzoate + 2 Amino 4 hydroxy 6 hydroxymethyl 7 8 dihydropteridine => Dihydropteroate + H2O  (cytosol)
   Genes: WP_068669610.1
Subsystem: Folate biosynthesis

1. Decaprenyl synthase, EC 2.5.1.91
   Farnesyl diphosphate + 7 Isopentenyl diphosphate => 7 Diphosphate + All trans Decaprenyl diphosphate  (cytosol)
   Genes: WP_084270953.1
2. Undecaprenyl-diphosphate synthase
   Isopentenyl diphosphate + All trans Decaprenyl diphosphate => Diphosphate + Undecaprenyl diphosphate  (cytosol)
   Genes: WP_084270953.1
Subsystem: Polyprenyl Metabolism

1. Endoglucanase (beta-1,4 glc) (extracellular)
   124 H2O + Celluose (n=500 repeating units, beta-1,4 glc) => 125 Cellulose (n=4 repeating units)  (extracellular space)
   Genes: WP_068670020.1
Subsystem: Cellulose Metabolism

1. D Fructose 1 phosphate D glyceraldehyde 3 phosphate lyase, EC 4.1.2.13
   D-Fructose 1-phosphate <=> Dihydroxyacetone phosphate + D-Glyceraldehyde  (cytosol)
2. Mannose 1 phosphate guanylyltransferase, EC 2.7.7.13
   GTP + H+ + D-Mannose 1-phosphate => GDP-D-mannose + Diphosphate  (cytosol)
   Genes: WP_068671298.1
Subsystem: Fructose and mannose metabolism

1. Formate Dehydrogenase(Ferredoxin dependent)
   CO2 + H+ + Ferredoxin (reduced form 4:2) => Formate + Ferredoxin (oxidized form 4:2)  (cytosol)
   Genes: WP_084270969.1 or WP_084271047.1
2. 5,10-methylenetetrahydrofolate reductase (Ferredoxin) Electron bifurcating
   H+ + 5,10-Methylenetetrahydrofolate + 2 NADH + Ferredoxin (oxidized form 4:2) <=> 5-Methyltetrahydrofolate + 2 NAD+ + Ferredoxin (reduced form 4:2)  (cytosol)
   Genes: WP_068669949.1 and WP_068669951.1
Subsystem: Wood Ljungadhl Pathway

1. Beta-fructofuranosidase
   H2O + Alpha,alpha'-Trehalose 6-phosphate => D-Fructose + D-Glucose 6-phosphate  (cytosol)
2. Alpha glucosidase, EC 3.2.1.20
   H2O + Maltose => 2 D-Glucose  (cytosol)
   Genes: WP_068671458.1
Subsystem: Starch and sucrose metabolism

1. Galactose 1 phosphate uridylyltransferase, EC 2.7.7.64
   Alpha-D-Galactose 1-phosphate + H+ + UTP <=> Diphosphate + UDPgalactose  (cytosol)
   Genes: WP_068671177.1
Subsystem: Galactose metabolism

1. Glycolate oxidase, EC 1.1.3.15
   Glycolate + O2 => Glyoxylate + Hydrogen peroxide  (cytosol)
Subsystem: Glyoxylate and dicarboxylate metabolism

1. Hydroxyacylglutathione hydrolase, EC 3.1.2.6
   H2O + (R)-S-Lactoylglutathione => Reduced glutathione + H+ + D-Lactate  (cytosol)
   Genes: WP_068671720.1
2. Methylglyoxal synthase, EC 4.2.3.3
   Dihydroxyacetone phosphate => Methylglyoxal + Phosphate  (cytosol)
   Genes: none (spontaneous)
Subsystem: Methylglyoxal Metabolism

1. Glyoxalase I; Ni-dependent, EC 4.4.1.5
   (R)-S-Lactoylglutathione <=> Reduced glutathione + Methylglyoxal  (cytosol)
Subsystem: Calvin cycle/Pentose phosphate pathway

1. Glutathione peridoxase, EC 1.11.1.9
   2 Reduced glutathione + Hydrogen peroxide => Oxidized glutathione + 2 H2O  (cytosol)
   Genes: WP_068669091.1
Subsystem: Glutathione metabolism

1. HCO3 equilibration reaction, EC 4.2.1.1
   CO2 + H2O <=> H+ + Bicarbonate  (cytosol)
   Genes: none (spontaneous)
Subsystem: Butanoate metabolism

1. 2-hydroxyhepta-2,4-diene-1,7-dioate isomerase
   2-Hydroxyhepta-2-4-dienedioate <=> 2-Oxohept-3-ene-1,7-dioate  (cytosol)
   Genes: WP_068670488.1
2. 2-oxo-hept-3-ene-1,7-dioate hydratase, EC 4.2.1.-
   H2O + 2-Oxohept-3-ene-1,7-dioate => 2,4-Dihydroxyhept-2-enedioate  (cytosol)
Subsystem: Tyrosine metabolism

1. ITP:cytidine 5'-phosphotransferase, EC 2.7.1.48
   Cytidine + ITP => CMP + H+ + IDP  (cytosol)
Subsystem: Pyrimidine metabolism

1. Lactate dehydrogenase
   Menaquinol 8 + 2 Pyruvate + Dihydrolipoyl carrier protein LarG <=> 2 D-Lactate + Menaquinone 8 + Lipoyl carrier protein LarG  (cytosol)
Subsystem: Anaplerotic Pathway

1. Dihydrolipoamide dehydrogenase
   NAD+ + Dihydrolipoyl carrier protein LarG => H+ + NADH + Lipoyl carrier protein LarG  (cytosol)
Subsystem: Glycine, serine and threonine metabolism

1. Methyl cis aconitase
   2-Methylcitrate <=> Methylisocitrate  (cytosol)
Subsystem: Carbohydrates and related molecules

1. Mehler reaction, EC 1.6.3.2
   H+ + NADPH + 0.5 O2 => H2O + NADP+  (cytosol)
   Genes: WP_068671697.1
Subsystem: Photosynthesis

1. Myo Inositol 1 phosphate synthase, EC 5.5.1.4
   D-Glucose 6-phosphate => 1D-myo-Inositol 1-phosphate  (cytosol)
   Genes: WP_068670505.1
Subsystem: Inositol phosphate metabolism

1. NAPRTase, EC 2.4.2.11
   H+ + Nicotinate + 5-Phospho-alpha-D-ribose 1-diphosphate => Nicotinate D-ribonucleotide + Diphosphate  (cytosol)
   Genes: WP_068668701.1
Subsystem: Nicotinate and nicotinamide metabolism

1. Nucleoside-triphosphatase (ATP), EC 3.6.4.9
   ATP + H2O => ADP + H+ + Phosphate  (cytosol)
   Genes: WP_068668031.1 or WP_068669608.1
2. ATP maintenance requirement, EC 3.6.1.15, 3.6.1.3, 3.6.1.5
   ATP + H2O => ADP + H+ + Phosphate  (cytosol)
   Genes: none (spontaneous)
Subsystem: Biomass and maintenance functions

1. NTRARz
   Nitrate + Reduced thioredoxin => H2O + Nitrite + Oxidized thioredoxin  (cytosol)
   Genes: WP_084270879.1
Subsystem: Nitrite metabolism

1. 2-oxoisovalerate dehydrogenase (acylating; 3-methyl-2-oxopentanoate), EC 1.2.1.25
   (S)-3-Methyl-2-oxopentanoate + CoA + NAD+ => CO2 + NADH + 2-Methylbutanoyl-CoA  (cytosol)
Subsystem: Valine, leucine and isoleucine degradation

1. Pyruvate carboxylase, EC 6.4.1.1
   ATP + Bicarbonate + Pyruvate => ADP + H+ + Oxaloacetate + Phosphate  (cytosol)
   Genes: WP_068668298.1 or WP_068669292.1
Subsystem: TCA cycle

1. Inorganic diphosphatase, EC 3.6.1.1
   H2O + Diphosphate => H+ + 2 Phosphate  (cytosol)
   Genes: WP_068670255.1 or WP_068670864.1 or WP_068671683.1
2. Inorganic triphosphatase, EC 3.6.1.25
   H2O + Inorganic triphosphate => H+ + Phosphate + Diphosphate  (cytosol)
   Genes: WP_068670864.1 or WP_068671683.1
Subsystem: Anaplerotic Reactions

1. Serine-pyruvate aminotransferase, EC 2.6.1.51
   Pyruvate + L-Serine <=> L-Alanine + Hydroxypyruvate  (cytosol)
   Genes: WP_068670571.1
Subsystem: Alanine, aspartate and glutamate metabolism

1. Succinyl-coA reductase (NADPH), EC 1.2.1.76
   H+ + NADPH + Succinyl-CoA <=> CoA + NADP+ + Succinic semialdehyde  (cytosol)
Subsystem: Oxidoreduction of electron transfer metabolites

1. Succinate:fumarate antiporter
   Succinate [cytosol] + Fumarate [extracellular space] <=> Fumarate [cytosol] + Succinate [extracellular space]
Subsystem: FUM transport

1. Sulfite reductase (menaquinol) periplasmic
   3 Menaquinol 8 [cytosol] + 2 H+ [periplasm] + Sulfite [periplasm] => 3 Menaquinone 8 [cytosol] + 3 H2O [periplasm] + Hydrogen sulfide [periplasm]
2. Thiosulfate Reductase, EC 2.8.1.3
   2 Reduced glutathione + Thiosulfate <=> Oxidized glutathione + Hydrogen sulfide + Sulfite  (cytosol)
Subsystem: Sulfur metabolism

1. Hydrogen peroxide reductase (thioredoxin), EC 1.11.1.16
   Hydrogen peroxide + Reduced thioredoxin => 2 H2O + Oxidized thioredoxin  (cytosol)
   Genes: WP_068669370.1 and WP_084271066.1
Subsystem: Cofactor and Prosthetic Group Metabolism

1. Threonine aldolase, EC 4.1.2.5
   L-Threonine => Acetaldehyde + Glycine  (cytosol)
   Genes: WP_068668324.1
Subsystem: Glycine, serine, alanine, and threonine metabolism

1. Thiaminase, EC 3.5.99.2
   H2O + Thiamin => 4-Amino-5-hydroxymethyl-2-methylpyrimidine + 4-Methyl-5-(2-hydroxyethyl)-thiazole + H+  (cytosol)
Subsystem: Thiamine metabolism

1. Toluene monooxygenase  pWW0, EC 1.14.13, 1.14.13.
   H+ + NADH + O2 + Toluene => H2O + NAD+ + Benzyl alcohol  (cytosol)
Subsystem: Aromatic Compounds Degradation, Toluene Pathway